A KEGG organism pathway
Organism: Actinomyces howellii (Prokaryotes > Bacteria > Actinomycetota > Actinomyces)
Derived from the reference map by orthology, which does not show that the pathway is active here.

Reactions
  L-Glutamate => L-Glutamyl 5-phosphate. ATP + L-Glutamate <=> ADP + L-Glutamyl 5-phosphate (R00239, EC 2.7.2.11). Catalysed by glutamate 5-kinase: proB (NCTC11636_00120).
  L-Glutamyl 5-phosphate => L-Glutamate 5-semialdehyde. L-Glutamate 5-semialdehyde + Orthophosphate + NADP+ <=> L-Glutamyl 5-phosphate + NADPH + H+ (R03313, EC 1.2.1.41). Catalysed by glutamate-5-semialdehyde dehydrogenase: proA (NCTC11636_00123).

This pathway is Carbapenem biosynthesis - Actinomyces howellii.
KEGG pathway ahw00332
Class: Metabolism > Biosynthesis of other secondary metabolites
